A KEGG organism pathway
Organism: Streptomyces akebiae (Prokaryotes > Bacteria > Actinomycetota > Streptomyces)
The steps and any description are KEGG's general ones. This genome's genes are matched to them by orthology.

[Reaction sequence 1]
1. 3-Phospho-D-glycerate => 3-Phosphonooxypyruvate. 3-Phospho-D-glycerate + NAD+ <=> 3-Phosphonooxypyruvate + NADH + H+ (R01513, EC 1.1.1.95). Catalysed by D-3-phosphoglycerate dehydrogenase / 2-oxoglutarate reductase: serA (K1J60_13165), K1J60_38870.
2. 3-Phosphonooxypyruvate => O-Phospho-L-serine. O-Phospho-L-serine + 2-Oxoglutarate <=> 3-Phosphonooxypyruvate + L-Glutamate (R04173, EC 2.6.1.52). Catalysed by phosphoserine aminotransferase: serC (K1J60_24560).
3. O-Phospho-L-serine => L-Serine. O-Phospho-L-serine + H2O <=> L-Serine + Orthophosphate (R00582, EC 3.1.3.3). Catalysed by phosphoserine phosphatase: serB (K1J60_35105).

[Reaction sequence 2]
1. 5-Amino-6-(1-D-ribitylamino)uracil => 5-Amino-5-(4-hydroxybenzyl)-6-(D-ribitylimino)-5,6-dihydrouracil. 5-Amino-6-(1-D-ribitylamino)uracil + L-Tyrosine + S-Adenosyl-L-methionine <=> 5-Amino-5-(4-hydroxybenzyl)-6-(D-ribitylimino)-5,6-dihydrouracil + Iminoglycine + L-Methionine + 5'-Deoxyadenosine (R12161, EC 2.5.1.147). Catalysed by FO synthase: K1J60_25135.
2. 5-Amino-5-(4-hydroxybenzyl)-6-(D-ribitylimino)-5,6-dihydrouracil => 7,8-Didemethyl-8-hydroxy-5-deazariboflavin. 5-Amino-5-(4-hydroxybenzyl)-6-(D-ribitylimino)-5,6-dihydrouracil + S-Adenosyl-L-methionine <=> 7,8-Didemethyl-8-hydroxy-5-deazariboflavin + Ammonia + L-Methionine + 5'-Deoxyadenosine (R12162, EC 4.3.1.32). Catalysed by FO synthase: K1J60_25135.
3. New starting compound: (2S)-2-Phospholactate => (2S)-Lactyl-2-diphospho-5'-guanosine. (2S)-2-Phospholactate + GTP <=> (2S)-Lactyl-2-diphospho-5'-guanosine + Diphosphate (R09397, EC 2.7.7.68). Catalysed by 2-phospho-L-lactate/phosphoenolpyruvate guanylyltransferase: cofC (K1J60_12925).
4. (2S)-Lactyl-2-diphospho-5'-guanosine + 7,8-Didemethyl-8-hydroxy-5-deazariboflavin => Coenzyme F420-0. 7,8-Didemethyl-8-hydroxy-5-deazariboflavin + (2S)-Lactyl-2-diphospho-5'-guanosine <=> Coenzyme F420-0 + GMP (R09398, EC 2.7.8.28). Catalysed by LPPG:FO 2-phospho-L-lactate transferase: cofD (K1J60_26680).
5. Coenzyme F420-0 => Coenzyme F420-1. Coenzyme F420-0 + GTP + L-Glutamate <=> Coenzyme F420-1 + GDP + Orthophosphate (R09399, EC 6.3.2.31). Catalysed by dehydro coenzyme F420 reductase / coenzyme F420-0:L-glutamate ligase / coenzyme F420-1:gamma-L-glutamate ligase: K1J60_26675.
6. Coenzyme F420-1 => Coenzyme F420. Coenzyme F420-1 + GTP + L-Glutamate <=> Coenzyme F420 + GDP + Orthophosphate (R09400, EC 6.3.2.34). Catalysed by dehydro coenzyme F420 reductase / coenzyme F420-0:L-glutamate ligase / coenzyme F420-1:gamma-L-glutamate ligase: K1J60_26675.

[Reaction sequence 3 (genes listed for only part of it)]
1. D-Ribulose 5-phosphate + Formaldehyde => D-arabino-Hex-3-ulose 6-phosphate. Reaction R05338. No gene is listed for this step.
2. D-arabino-Hex-3-ulose 6-phosphate => D-Fructose 6-phosphate. Reaction R05339. No gene is listed for this step.
3. D-Fructose 6-phosphate => D-Fructose 1,6-bisphosphate. ATP + D-Fructose 6-phosphate <=> ADP + D-Fructose 1,6-bisphosphate (R00756, EC 2.7.1.11). Catalysed by ATP-dependent phosphofructokinase / diphosphate-dependent phosphofructokinase: K1J60_00755, K1J60_13770, K1J60_33070, K1J60_38340.
4. D-Fructose 1,6-bisphosphate <=> D-Glyceraldehyde 3-phosphate. D-Fructose 1,6-bisphosphate <=> Glycerone phosphate + D-Glyceraldehyde 3-phosphate (R01068, EC 4.1.2.13). Catalysed by fructose-bisphosphate aldolase, class II: fbaA (K1J60_19705), K1J60_41080.

[Further reactions]
  Glycine => L-Serine. 5,10-Methylenetetrahydrofolate + Glycine + H2O <=> Tetrahydrofolate + L-Serine (R00945, EC 2.1.2.1). Catalysed by glycine hydroxymethyltransferase: K1J60_13385, K1J60_14095, K1J60_16550.
  2-Phospho-D-glycerate <=> Phosphoenolpyruvate. 2-Phospho-D-glycerate <=> Phosphoenolpyruvate + H2O (R00658, EC 4.2.1.11). Catalysed by enolase 1/2/3: eno (K1J60_26230), eno (K1J60_38845).
  Phosphoenolpyruvate => Oxaloacetate. Orthophosphate + Oxaloacetate <=> H2O + Phosphoenolpyruvate + CO2 (R00345, EC 4.1.1.31). Catalysed by phosphoenolpyruvate carboxylase: ppc (K1J60_26050).
  Oxaloacetate => (S)-Malate. (S)-Malate + NAD+ <=> Oxaloacetate + NADH + H+ (R00342, EC 1.1.1.37). Catalysed by malate dehydrogenase: K1J60_16585.
  Acetate <=> Acetyl phosphate. ATP + Acetate <=> ADP + Acetyl phosphate (R00315, EC 2.7.2.1). Catalysed by acetate kinase: K1J60_13780.
  Acetyl phosphate <=> Acetyl-CoA. Acetyl-CoA + Orthophosphate <=> CoA + Acetyl phosphate (R00230, EC 2.3.1.8). Catalysed by phosphate acetyltransferase: pta (K1J60_13775).
  Acetate <=> Acetyl-CoA. ATP + Acetate + CoA <=> AMP + Diphosphate + Acetyl-CoA (R00235, EC 6.2.1.1). Catalysed by acetyl-CoA synthetase: K1J60_09435, acs (K1J60_19225), acsA (K1J60_39510), K1J60_44085, K1J60_44175.
  (2R)-O-Phospho-3-sulfolactate => (2R)-3-Sulfolactate. (2R)-O-Phospho-3-sulfolactate + H2O <=> (2R)-3-Sulfolactate + Orthophosphate (R05789, EC 3.1.3.71). Catalysed by 2-phosphosulfolactate phosphatase: K1J60_01695.
  (2R)-3-Sulfolactate => 3-Sulfopyruvate. (2R)-3-Sulfolactate + NAD+ <=> 3-Sulfopyruvate + NADH + H+ (R07136, EC 1.1.1.37). Catalysed by malate dehydrogenase: K1J60_16585.
  D-Fructose 1,6-bisphosphate => D-Fructose 6-phosphate. D-Fructose 1,6-bisphosphate + H2O <=> D-Fructose 6-phosphate + Orthophosphate (R00762, EC 3.1.3.11). Catalysed by fructose-1,6-bisphosphatase II: glpX (K1J60_15500).
  L-Serine => 5,10-Methylenetetrahydromethanopterin. L-Serine + 5,6,7,8-Tetrahydromethanopterin <=> 5,10-Methylenetetrahydromethanopterin + Glycine + H2O (R09099, EC 2.1.2.1). Catalysed by glycine hydroxymethyltransferase: K1J60_13385, K1J60_14095, K1J60_16550.
  2-Phospho-D-glycerate <=> 3-Phospho-D-glycerate (R01518, EC 5.4.2.11). Catalysed by 2,3-bisphosphoglycerate-dependent phosphoglycerate mutase: K1J60_23900.
  Phosphoenolpyruvate => Enolpyruvoyl-2-diphospho-5'-guanosine. Phosphoenolpyruvate + GTP <=> Enolpyruvoyl-2-diphospho-5'-guanosine + Diphosphate (R12646, EC 2.7.7.105). Catalysed by 2-phospho-L-lactate/phosphoenolpyruvate guanylyltransferase: cofC.
  Enolpyruvoyl-2-diphospho-5'-guanosine + 7,8-Didemethyl-8-hydroxy-5-deazariboflavin => Dehydro coenzyme F420-0. Enolpyruvoyl-2-diphospho-5'-guanosine + 7,8-Didemethyl-8-hydroxy-5-deazariboflavin <=> GMP + Dehydro coenzyme F420-0 (R12648, EC 2.7.8.28). Catalysed by LPPG:FO 2-phospho-L-lactate transferase: cofD.
  Dehydro coenzyme F420-0 => Coenzyme F420-0. Coenzyme F420-0 + FMN <=> Dehydro coenzyme F420-0 + Reduced FMN (R12720, EC 1.3.8.17). Catalysed by dehydro coenzyme F420 reductase / coenzyme F420-0:L-glutamate ligase / coenzyme F420-1:gamma-L-glutamate ligase: K1J60_26675.
  Formate => CO2. Formate + NAD+ <=> H+ + CO2 + NADH (R00519, EC 1.17.1.9). Catalysed by formate dehydrogenase major subunit: fdhF (K1J60_39515); formate dehydrogenase subunit gamma: K1J60_35855.
  S-(Hydroxymethyl)glutathione => S-Formylglutathione. S-(Hydroxymethyl)glutathione + NAD+ <=> S-Formylglutathione + NADH + H+ (R06983, EC 1.1.1.284). Catalysed by S-(hydroxymethyl)glutathione dehydrogenase / alcohol dehydrogenase: K1J60_31930, K1J60_35715.

[Compounds on the reference map, across all species]
CO2; Pyruvate; Acetyl-CoA; Acetate; Oxaloacetate; Glycine; Glyoxylate; Formate; L-Serine; Formaldehyde; Phosphoenolpyruvate; L-Tyrosine; D-Fructose 6-phosphate; Tetrahydrofolate; Glycerone phosphate; D-Glyceraldehyde 3-phosphate; Methanol; 5,10-Methylenetetrahydrofolate; (S)-Malate; Hydroxypyruvate; Glycerone; 3-Phospho-D-glycerate; D-Ribulose 5-phosphate; Methylamine; Acetyl phosphate; D-Xylulose 5-phosphate; CO; D-Glycerate; 2-Oxoadipate; D-Fructose 1,6-bisphosphate; Tyramine; Dimethylamine; Trimethylamine; Sulfoacetaldehyde; 2-Phospho-D-glycerate; Methanofuran; Coenzyme F420; Formylmethanofuran; O-Phospho-L-serine; S-Formylglutathione; N-Methyl-L-glutamate; Reduced coenzyme F420; Trimethylamine N-oxide; 5,6,7,8-Tetrahydromethanopterin; 5-Formyl-5,6,7,8-tetrahydromethanopterin; Methane; 3-Phosphonooxypyruvate; Coenzyme M; 2-(Methylthio)ethanesulfonate; 5,10-Methenyltetrahydromethanopterin; L-Malyl-CoA; 5,10-Methylenetetrahydromethanopterin; 5-Methyl-5,6,7,8-tetrahydromethanopterin; Coenzyme B; 5-Amino-6-(1-D-ribitylamino)uracil; Coenzyme M 7-mercaptoheptanoylthreonine-phosphate heterodisulfide; 3-Sulfopyruvate; D-arabino-Hex-3-ulose 6-phosphate; (2R)-O-Phospho-3-sulfolactate; (2R)-3-Sulfolactate; S-(Hydroxymethyl)glutathione; (R)-(Homo)2-citrate; 2-Oxopimelate; 2-Oxosuberate; 7-Oxoheptanoic acid; 7-Mercaptoheptanoic acid; 7-Mercaptoheptanoylthreonine; (-)-threo-Iso(homo)2-citrate; (R)-(Homo)3-citrate; (-)-threo-Iso(homo)3-citrate; 5-Methyl-H4SPT; Tetrahydrosarcinapterin; Coenzyme F420-3; Coenzyme F420-1; Coenzyme F420-0; 7,8-Didemethyl-8-hydroxy-5-deazariboflavin; (2S)-Lactyl-2-diphospho-5'-guanosine; (2S)-2-Phospholactate; cis-(Homo)2-aconitate; cis-(Homo)3-aconitate; gamma-Glutamyltyramine; (5-Formylfuran-3-yl)methyl phosphate; [5-(Aminomethyl)furan-3-yl]methyl phosphate; [5-(Aminomethyl)furan-3-yl]methyl diphosphate; (4-{4-[2-(gamma-L-Glutamylamino)ethyl]phenoxymethyl}furan-2-yl)methanamine; 5-Amino-5-(4-hydroxybenzyl)-6-(D-ribitylimino)-5,6-dihydrouracil; Dehydro coenzyme F420-0; Enolpyruvoyl-2-diphospho-5'-guanosine

The pathway described above: Methane metabolism - Streptomyces akebiae
KEGG pathway sakb00680
Class: Metabolism > Energy metabolism

Methane is metabolized principally by methanotrophs and methanogens in the global carbon cycle. Methanotrophs consume methane as the only source of carbon, while methanogens produce methane as a metabolic byproduct. Methylotrophs, which are microorganisms that can obtain energy for growth by oxidizing one-carbon compounds, such as methanol and methane, are situated between methanotrophs and methanogens. Methanogens can obtain energy for growth by converting a limited number of substrates to methane under anaerobic conditions. Three types of methanogenic pathways are known: CO2 to methane, methanol to methane, and acetate to methane. Methanogens use 2-mercaptoethanesulfonate (CoM; coenzyme M) as the terminal methyl carrier in methanogenesis and have four enzymes for CoM biosynthesis. Coenzyme B-Coenzyme M heterodisulfide reductase (Hdr), requiring for the final reaction steps of methanogenic pathway, is divided into two types: cytoplasmic HdrABC in most methanogens and membrane-bound HdrED in Methanosarcina species. In methanotrophs and methyltrophs methane is oxidized to form formaldehyde, which is at the diverging point for further oxidation to CO2 for energy source and assimilation for biosynthesis. There are three pathways that convert formaldehyde to C2 or C3 compounds: serine pathway, ribulose monophosphate pathway, and xylulose monophosphate pathway. The first two pathways are found in prokaryotes and the third is found in yeast. As a special case of methylotrophs, various amines can be used as carbon sources in trimethylamine metabolism.

[Modules complete in this genome]
  Serine biosynthesis, glycerate-3P => serine (M00020)

[Related pathways]
  Glycolysis / Gluconeogenesis; Pentose phosphate pathway; Glycine, serine and threonine metabolism; Lysine biosynthesis; Glyoxylate and dicarboxylate metabolism; Other carbon fixation pathways; Riboflavin metabolism; Folate biosynthesis; Nitrogen metabolism; Sulfur metabolism
